A KEGG organism pathway
Organism: Streptococcus merionis (Prokaryotes > Bacteria > Bacilli > Streptococcus)
Derived from the reference map by orthology, which does not show that the pathway is active here.

Reactions:
Rutin => Isoquercitrin. Rutin + H2O <=> Isoquercitrin + beta-L-Rhamnose (R13063, EC 3.2.1.40). Catalysed by alpha-L-rhamnosidase: SAMEA4412692_1377, SAMEA4412692_2148.
Naringin => Naringenin 7-O-beta-D-glucoside. Naringin + H2O <=> Naringenin 7-O-beta-D-glucoside + beta-L-Rhamnose (R13064, EC 3.2.1.40). Catalysed by alpha-L-rhamnosidase: SAMEA4412692_1377, SAMEA4412692_2148.

Name of this pathway: Degradation of flavonoids - Streptococcus merionis
KEGG pathway smen00946
Class: Metabolism > Biosynthesis of other secondary metabolites
